S-adenosyl-L-methionine biosynthesis in Saccharopolyspora spinosa

Class: Amino-acid biosynthesis. Proteins placed by automatic annotation (unreviewed entries).

Sub-pathway: S-adenosyl-L-methionine from L-methionine
Step 1 of 1: methionine adenosyltransferase (EC 2.5.1.6). Genes: metK (A8926_5712, A0A2N3Y446), metK (A8926_7193, A0A2N3Y7Y7)
  L-methionine + ATP + H2O = S-adenosyl-L-methionine + phosphate + diphosphate [RHEA:21080]
